# Protein homeostasis > protein quality control > cytosolic  Hsp70 chaperone system > chaperone (Hsp70)

Organism: Carpinus fangiana
Source: MapMan bin assignment (PLAZA 5.0)

Genes assigned to this bin (1):
- Cfa015634

Identifier: 19.1.5.1
Parent bin: Protein homeostasis > protein quality control > cytosolic  Hsp70 chaperone system
